One subsystem of EMBL GEMs Clostridium collagenovorans DSM 3089, a genome-scale metabolic model of Clostridium collagenovorans DSM 3089: 5 reactions and 8 genes.
The model file names no subsystems; reactions are grouped by the subsystem or pathway that their identifiers have in BiGG, VMH, KEGG or MetaCyc, so a group may be only a fragment of its pathway.

1. Acetyl-CoA carboxylase, EC 6.4.1.2
   Acetyl-CoA + ATP + Bicarbonate => ADP + H+ + Malonyl-CoA + Phosphate  (cytosol)
   Genes: WP_072831986.1 and WP_072831987.1 and WP_072831989.1 and WP_072832018.1

2. Malonyl-CoA-ACP transacylase, EC 2.3.1.86
   Acyl carrier protein + Malonyl-CoA <=> CoA + Malonyl-[acyl-carrier protein]  (cytosol)
   Genes: WP_072829371.1 and WP_072831992.1

3. Beta-ketoacyl-ACP synthase, EC 2.3.1.86
   Acetyl-ACP + H+ + Malonyl-[acyl-carrier protein] => Acyl carrier protein + Acetoacetyl-ACP + CO2  (cytosol)
   Genes: WP_072831990.1

4. Acetyl-CoA ACP transacylase, EC 2.3.1.86
   Acyl carrier protein + Acetyl-CoA <=> Acetyl-ACP + CoA  (cytosol)
   Genes: WP_072829371.1 and WP_072831995.1

5. Beta-ketoacyl-ACP synthase (2), EC 2.3.1.180
   Acetyl-CoA + H+ + Malonyl-[acyl-carrier protein] => Acetoacetyl-ACP + CO2 + CoA  (cytosol)
   Genes: WP_072831995.1

Subsystem: Membrane Lipid Metabolism